MapMan bin: Protein modification > phosphorylation > protein aspartate phosphatase superfamily > FCP phosphatase families > subcluster H/CPL3-4 phosphatase
Species: Helianthus annuus
Database: MapMan bin assignment (PLAZA 5.0)
Identifier: 18.4.26.1.6
Parent bin: Protein modification > phosphorylation > protein aspartate phosphatase superfamily > FCP phosphatase families

Genes assigned to this bin (5):
- HanXRQChr06g0175061
- HanXRQChr11g0330821
- HanXRQChr17g0540461
- HanXRQChr07g0188451
- HanXRQChr08g0214261
